UDP-alpha-D-glucuronate biosynthesis in Candidatus Erwinia dacicola

Class: Nucleotide-sugar biosynthesis. Proteins placed by automatic annotation (unreviewed entries).

Sub-pathway: UDP-alpha-D-glucuronate from UDP-alpha-D-glucose
Step 1 of 1: UDP-glucose 6-dehydrogenase (EC 1.1.1.22). Genes: ACZ87_01129 (A0A1E7Z0L1)
  UDP-alpha-D-glucose + 2 NAD(+) + H2O = UDP-alpha-D-glucuronate + 2 NADH + 3 H(+) [RHEA:23596]
